A KEGG organism pathway
Organism: Pseudomonas alkylphenolica (Prokaryotes > Bacteria > other Gammaproteobacteria > Pseudomonas)
Derived from the reference map by orthology, which does not show that the pathway is active here.

[Interactions and regulation (reference wiring, genes placed by orthology)]
* PSAKL28_09380 [MMAB] activates Cob(II)alamin by binding.

[Genes]
* PSAKL28_09380: ATP--cobalamin adenosyltransferase [K00798; EC 2.5.1.17]
* PSAKL28_28140: B12-dependent methionine synthase [K00548; EC 2.1.1.13]

The pathway described above: Cobalamin transport and metabolism - Pseudomonas alkylphenolica
KEGG pathway palk04980
Class: Organismal Systems > Digestive system
